Organism: Paracoccus aminovorans. Proteins placed by automatic annotation (unreviewed entries).

Sub-pathway: 7,8-diaminononanoate from 8-amino-7-oxononanoate (SAM route)
Step 1 of 1: adenosylmethionine--8-amino-7-oxononanoate transaminase (EC 2.6.1.62). Genes: bioA (SAMN04488021_10711, A0A1I2Z389)
  (8S)-8-amino-7-oxononanoate + S-adenosyl-L-methionine = S-adenosyl-4-methylsulfanyl-2-oxobutanoate + (7R,8S)-7,8-diammoniononanoate [RHEA:16861]

Sub-pathway: biotin from 7,8-diaminononanoate
Step 1 of 2: dethiobiotin synthase (EC 6.3.3.3). Genes: bioD (SAMN04488021_10710, A0A1I2Z5M4)
  (7R,8S)-7,8-diammoniononanoate + CO2 + ATP = (4R,5S)-dethiobiotin + ADP + phosphate + 3 H(+) [RHEA:15805]
  (7R,8S)-8-amino-7-(carboxyamino)nonanoate + ATP = (4R,5S)-dethiobiotin + ADP + phosphate + H(+) [RHEA:63684]
Step 2 of 2: biotin synthase (EC 2.8.1.6). Genes: bioB (SAMN04488021_1078, A0A1I2Z5I7)
  (4R,5S)-dethiobiotin + (sulfur carrier)-SH + 2 reduced [2Fe-2S]-[ferredoxin] + 2 S-adenosyl-L-methionine = (sulfur carrier)-H + biotin + 2 5'-deoxyadenosine + 2 L-methionine + 2 oxidized [2Fe-2S]-[ferredoxin] [RHEA:22060]

Pathway: biotin biosynthesis (cofactor biosynthesis) in Paracoccus aminovorans.
